# Chromatin organisation > nucleosome remodeling > SWI/SNF chromatin remodeling complexes > BAF-type modules > component BRD

Organism: Beta vulgaris subsp. vulgaris
Source: MapMan bin assignment (MapMan store resource 534)

Genes assigned to this bin (3):
- bv9_215560_zqao
- bv1_023270_kmfz
- bv_000760_hpan

Identifier: 12.4.1.2.2
Parent bin: Chromatin organisation > nucleosome remodeling > SWI/SNF chromatin remodeling complexes > BAF-type modules
